Organism: Borreliella japonica. Proteins placed by automatic annotation (unreviewed entries).

Member: glucose-6-phosphate isomerase (EC 5.3.1.9). Genes: pgi (SAMN02983004_00116, A0A1G4P2X7)
  alpha-D-glucose 6-phosphate = beta-D-fructose 6-phosphate [RHEA:11816]
Member: triose-phosphate isomerase (EC 5.3.1.1). Genes: tpiA (SAMN02983004_00796, A0A1G4PWD3)
  D-glyceraldehyde 3-phosphate = dihydroxyacetone phosphate [RHEA:18585]

Pathway: gluconeogenesis (carbohydrate biosynthesis) in Borreliella japonica.
